Gluconeogenesis in Hydrogenovibrio crunogenus SP-41

Genome GCF_004786015.1 (Gammaproteobacteria); 3 of 6 orthologous groups present.

- PpsA, Phosphoenolpyruvate synthase/pyruvate phosphate dikinase (COG0574; EC 2.7.9.1;EC 2.7.9.2): GHNINEIG_RS06270 (WP_135795850.1, 804 aa)
  pyruvate + phosphate + ATP = phosphoenolpyruvate + AMP + diphosphate + H(+); pyruvate + ATP + H2O = phosphoenolpyruvate + AMP + phosphate + 2 H(+)
- Fbp, Fructose-1,6-bisphosphatase (COG0158; EC 3.1.3.11): GHNINEIG_RS07865 (WP_135796138.1, 323 aa)
  beta-D-fructose 1,6-bisphosphate + H2O = beta-D-fructose 6-phosphate + phosphate
- SuhB, Archaeal fructose-1,6-bisphosphatase (COG0483; EC 3.1.3.11): GHNINEIG_RS03225 (WP_135795314.1, 266 aa), GHNINEIG_RS05260 (WP_135795676.1, 266 aa)
  beta-D-fructose 1,6-bisphosphate + H2O = beta-D-fructose 6-phosphate + phosphate
Not found in this genome: PckA (COG1866), PckG (COG1274), FbpC (COG3855)
